Organism: Lotus japonicus
Source: MapMan bin assignment (PLAZA 5.0)

Genes assigned to this bin (2):
- Lj4g0001399
- Lj6g0021027

MapMan bin: Cell cycle organisation > cell cycle control > cyclin-dependent regulation > cyclin-dependent protein kinase complex > catalytic component CDKA
Identifier: 13.1.1.2.1
Parent bin: Cell cycle organisation > cell cycle control > cyclin-dependent regulation > cyclin-dependent protein kinase complex
